Organism: Cyanidioschyzon merolae
Source: MapMan bin assignment (Mercator4 X4, Ensembl Plants 39)

Delta-7/delta-9 desaturase (2):
- CYME_CMJ201C (delta 9 acyl-lipid fatty acid desaturase)
- CYME_CMM045C (stearoyl-CoA desaturase)

Omega-3/omega-6 desaturase (1):
CYME_CMK291C

Delta 3-trans-hexadecenoic phosphatidylglycerol desaturase (1):
CYME_CMF187C

Subgroup 4 (3):
CMK172C, CYME_CMD118C, CYME_CMD146C

MapMan bin: Lipid metabolism > fatty acid synthesis > fatty acid desaturation and elongation
Identifier: 5.1.9
Parent bin: Lipid metabolism > fatty acid synthesis
Child terms with annotated genes: Lipid metabolism > fatty acid synthesis > fatty acid desaturation and elongation > delta-7/delta-9 fatty acid desaturase (2); Lipid metabolism > fatty acid synthesis > fatty acid desaturation and elongation > omega-3/omega-6 fatty acid desaturase (1); Lipid metabolism > fatty acid synthesis > fatty acid desaturation and elongation > delta 3-trans-hexadecenoic acid phosphatidylglycerol desaturase (1); Lipid metabolism > fatty acid synthesis > fatty acid desaturation and elongation > fatty acid elongation (3)
